One subsystem of pAo_NRRL_471 (panAsp-GEM), a genome-scale metabolic model of Aspergillus oryzae: 30 reactions and 45 genes.

1. Alanine-glyoxylate aminotransferase, EC 2.6.1.44
   L-alanine + glyoxylate <=> glycine + pyruvate  (mitochondrion)
   Genes: cluster_8530

2. Glycine dehydrogenase, EC 1.4.4.2
   glycine + lipoamide <=> CO2 + S-aminomethyldihydrolipoylprotein  (mitochondrion)
   Genes: cluster_682

3. Aminomethyltransferase, EC 2.1.2.10
   glycine + NAD(+) + tetrahydrofolate => CO2 + 5,10-methylenetetrahydrofolate + NADH + NH3  (mitochondrion)
   Genes: cluster_7954

4. Alanine-glyoxylate aminotransferase, EC 2.6.1.44
   L-alanine + glyoxylate <=> glycine + pyruvate  (cytoplasm)
   Genes: cluster_2162 or cluster_2969

5. Aminomethyltransferase, EC 2.1.2.10
   glycine + NAD(+) + tetrahydrofolate => CO2 + 5,10-methylenetetrahydrofolate + NADH + NH3  (cytoplasm)
   Genes: cluster_7954

6. Glycyl-tRNA synthetase, EC 6.1.1.14
   ATP + glycine + transfer RNA => AMP + glycyl-tRNA(Gly) + diphosphate  (cytoplasm)
   Genes: cluster_1067

7. Homoserine dehydrogenase, EC 1.1.1.3
   L-aspartate 4-semialdehyde + NADPH => L-homoserine + NADP(+)  (cytoplasm)
   Genes: cluster_11406

8. Homoserine kinase, EC 2.7.1.39
   ATP + L-homoserine => ADP + O-phospho-L-homoserine  (cytoplasm)
   Genes: cluster_11984

9. Threonine synthase, EC 4.2.3.1
   H2O + O-phospho-L-homoserine => phosphate + L-threonine  (cytoplasm)
   Genes: cluster_3363

10. Threonine aldolase, EC 4.1.2.5
   L-threonine => acetaldehyde + glycine  (cytoplasm)
   Genes: cluster_2520 or cluster_4900

11. Threonine dehydrogenase, EC 1.1.1.103
   NAD(+) + L-threonine => L-2-amino-3-oxobutanoate + NADH  (cytoplasm)
   Genes: cluster_11439 or cluster_7540

12. Spontaneous conversion
   L-2-amino-3-oxobutanoate => aminoacetone + CO2  (cytoplasm)

13. Copper amine oxidase, EC 1.4.3.21, 1.4.3.4, 1.4.3.6
   aminoacetone + H2O + oxygen => hydrogen peroxide + methylglyoxal + NH3  (cytoplasm)
   Genes: cluster_1525 or cluster_1530 or cluster_2318 or cluster_309 or cluster_3596 or cluster_4483

14. Threonine dehydratase, EC 4.3.1.19
   L-threonine => NH3 + 2-oxobutanoate  (cytoplasm)
   Genes: cluster_6983

15. Threonyl tRNA synthetase, EC 6.1.1.3
   ATP + L-threonine + transfer RNA => AMP + L-threonyl-tRNA(Thr) + diphosphate  (cytoplasm)
   Genes: cluster_1864

16. Homoserine dehydrogenase, EC 1.1.1.3
   L-aspartate 4-semialdehyde + NADH => L-homoserine + NAD(+)  (cytoplasm)
   Genes: cluster_11406

17. Phosphoglycerate dehydrogenase, EC 1.1.1.95
   3-phospho-D-glycerate + NAD(+) => NADH + 3-phosphonooxypyruvate  (cytoplasm)
   Genes: cluster_2129 or cluster_2329 or cluster_630 or cluster_7276

18. Phosphoserine aminotransferase, EC 2.6.1.52
   L-glutamate + 3-phosphonooxypyruvate => O-phospho-L-serine + 2-oxoglutarate  (cytoplasm)
   Genes: cluster_1908

19. Phosphoserine phosphatase, EC 3.1.3.3
   O-phospho-L-serine + H2O => phosphate + L-serine  (cytoplasm)
   Genes: cluster_13699 or cluster_8998

20. Cystathionine beta-synthase, EC 4.2.1.22
   L-homocysteine + L-serine => L-cystathionine + H2O  (cytoplasm)
   Genes: cluster_5515

21. Seryl-tRNA synthetase, EC 6.1.1.11
   ATP + L-serine + transfer RNA => AMP + L-seryl-tRNA(Ser) + diphosphate  (cytoplasm)
   Genes: cluster_2129 or cluster_3965

22. Selenocysteine synthase, EC 2.9.1.1
   L-seryl-tRNA(Ser) + selenophosphate => H2O + L-selenocysteinyl-tRNA(Sec) + phosphate  (cytoplasm)

23. Betaine aldehyde dehydrogenase, EC 1.2.1.8
   betaine aldehyde + H2O + NAD(+) => glycine betaine + NADH + hydrogen  (cytoplasm)
   Genes: cluster_2196 or cluster_8273

24. Betaine - homocysteine S-methyltransferase, EC 2.1.1.5
   glycine betaine + L-homocysteine => N,N-dimethylglycine + L-methionine  (cytoplasm)

25. Amine oxidase, EC 1.4.3.4
   aminoacetone + H2O + oxygen => hydrogen peroxide + methylglyoxal + NH3  (mitochondrion)
   Genes: cluster_1666 or cluster_1711 or cluster_3758 or cluster_40 or cluster_8758 or cluster_8819 or cluster_9223

26. Choline dehydrogenase, EC 1.1.99.1
   choline [cytoplasm] + FAD [mitochondrion] => betaine aldehyde [cytoplasm] + FADH2 [mitochondrion]
   Genes: cluster_4871

27. N,N-dimethylglycine oxidase, EC 1.5.99.2
   N,N-dimethylglycine + FAD + H2O => FADH2 + formaldehyde + sarcosine  (mitochondrion)
   Genes: cluster_3209

28. Sarcosine oxidase, EC 1.5.3.1
   H2O + oxygen + sarcosine => formaldehyde + glycine + hydrogen peroxide  (cytoplasm)
   Genes: cluster_9300 and cluster_11213

29. Threonine dehydratase, EC 4.3.1.19
   L-threonine => NH3 + 2-oxobutanoate  (mitochondrion)
   Genes: cluster_6673

30. Threonyl tRNA synthetase, EC 6.1.1.3
   ATP + L-threonine + transfer RNA => AMP + L-threonyl-tRNA(Thr) + diphosphate  (mitochondrion)
   Genes: cluster_1364

Genes: cluster_2129, cluster_2329, cluster_630, cluster_7276, cluster_1908, cluster_13699, cluster_8998, cluster_8530, cluster_2162, cluster_2969, cluster_11406, cluster_11984, cluster_3363, cluster_2520, cluster_4900, cluster_682, cluster_7954, cluster_11439, cluster_7540, cluster_1666, cluster_1711, cluster_3758, cluster_40, cluster_8758, cluster_8819, cluster_9223, cluster_1525, cluster_1530, cluster_2318, cluster_309, cluster_3596, cluster_4483, cluster_4871, cluster_2196, cluster_8273, cluster_3209, cluster_9300, cluster_11213, cluster_5515, cluster_6983, cluster_6673, cluster_3965, cluster_1067, cluster_1364, cluster_1864

Subsystem: Glycine, serine and threonine metabolism